MapMan bin: RNA biosynthesis > RNA polymerase II-dependent transcription > transcription co-activation > MEDIATOR complex > other components > component MED34
Species: Oryza sativa Japonica Group
Database: MapMan bin assignment (MapMan store resource 541)
Identifier: 15.3.4.4.5.3
Parent bin: RNA biosynthesis > RNA polymerase II-dependent transcription > transcription co-activation > MEDIATOR complex > other components

Genes assigned to this bin (1):
- LOC4351234 (ATP-dependent DNA helicase Q-like 2)
